Pathway: Sphingolipid signaling pathway - Camelus dromedarius (Arabian camel)
KEGG pathway cdk04071
Organism: Camelus dromedarius (Arabian camel) (Eukaryotes > Animals > Mammals > Artiodactyla)
The steps and any description are KEGG's general ones. This genome's genes are matched to them by orthology.
Class: Environmental Information Processing > Signal transduction

Interactions and regulation (reference wiring, genes placed by orthology)
- TNF activates TNFRSF1A.
- TNFRSF1A activates NSMAF and TRADD.
- TRADD activates TRAF2.
- TRAF2 indirectly activates SPHK1/SPHK2.
- NSMAF activates SMPD2.
- Peroxynitrite indirectly activates SMPD1.
- Adenosine activates ADORA1 group (ADORA1, ADORA3, BDKRB2, OPRD1).
- ADORA1 group activates GNAI3/GNAI2/GNAI1.
- GNAI3/GNAI2/GNAI1 activates PLCB2 group (PLCB2, PLCB1, PLCB4, PLCB3).
- PLCB2 group indirectly activates PRKCE.
- PRKCE activates SPHK1/SPHK2.
- FCER1A/MS4A2/FCER1G binds FYN.
- FYN activates GAB2.
- GAB2 activates PIK3CA group (PIK3CA, PIK3CB, PIK3CD, PIK3R1, PIK3R3, PIK3R2).
- PIK3CA group activates Phosphatidylinositol-3,4,5-trisphosphate.
- Phosphatidylinositol-3,4,5-trisphosphate activates PLD1/PLD2.
- PLD1/PLD2 activates SPHK1/SPHK2.
- N-Acylsphingosine activates CTSD, MAP3K5, PRKCZ and PPP2CA group (PPP2CA, PPP2CB, PPP2R1A, PPP2R1B, PPP2R2C, PPP2R2B, PPP2R2A, PPP2R3A, PPP2R3C, PPP2R3B, PPP2R5E, PPP2R5D, PPP2R5A, PPP2R5B, PPP2R5C).
- MAP3K5 activates MAPK10/MAPK8/MAPK9 and MAPK11 group (MAPK11, MAPK12, MAPK13, MAPK14).
- MAPK11 group indirectly activates BAX.
- MAPK11 group inhibits AKT2/AKT3/AKT1.
- AKT2/AKT3/AKT1 activates BCL2.
- BCL2 binds TP53.
- MAPK10/MAPK8/MAPK9 indirectly activates BAX.
- CTSD indirectly activates BID.
- BID activates BAX.
- PRKCZ inhibits AKT2/AKT3/AKT1.
- PPP2CA group inhibits AKT2/AKT3/AKT1 and BCL2 by dephosphorylation.
- KNG1 activates ADORA1 group.
- MAPK1/MAPK3 activates SPHK1/SPHK2.
- Sphingosine 1-phosphate activates S1PR1, S1PR2, S1PR3, S1PR4 and S1PR5.
- S1PR2 activates GNAI3/GNAI2/GNAI1, 105087414 [GNAQ] and GNA12/GNA13.
- GNAI3/GNAI2/GNAI1 activates HRAS/KRAS/NRAS and PIK3CA group.
- HRAS/KRAS/NRAS activates RAF1.
- RAF1 activates MAP2K1/MAP2K2 by phosphorylation.
- MAP2K1/MAP2K2 activates MAPK1/MAPK3 by phosphorylation.
- PIK3CA group activates RAC2/RAC3.
- Phosphatidylinositol-3,4,5-trisphosphate activates PDPK1.
- PDPK1 activates AKT2/AKT3/AKT1.
- AKT2/AKT3/AKT1 activates NOS3 by phosphorylation.
- NOS3 activates Nitric oxide.
- PLCB2 group activates D-myo-Inositol 1,4,5-trisphosphate and Diacylglycerol.
- Diacylglycerol activates PRKCA/PRKCB/PRKCG.
- 105087414 [GNAQ] activates PLCB2 group.
- GNA12/GNA13 activates RHOA.
- RHOA activates ROCK1/ROCK2.
- ROCK1/ROCK2 activates PTEN and NFKB1/RELA.
- S1PR1 activates GNAI3/GNAI2/GNAI1.
- S1PR5 activates GNAI3/GNAI2/GNAI1 and GNA12/GNA13.
- S1PR3 activates GNAI3/GNAI2/GNAI1, 105087414 [GNAQ] and GNA12/GNA13.
- S1PR4 activates GNAI3/GNAI2/GNAI1 and GNA12/GNA13.

Genes
- SPTLC2 (105086060): serine palmitoyltransferase 2 [K00654; EC 2.3.1.50]
- SPTLC1 (105094537): serine palmitoyltransferase 1 [K00654; EC 2.3.1.50]
- 105096266: serine palmitoyltransferase 3 isoform X1 [K00654; EC 2.3.1.50]
- 105099897: LOW QUALITY PROTEIN: serine palmitoyltransferase 3-like [K00654; EC 2.3.1.50]
- 105101171: serine palmitoyltransferase 3 [K00654; EC 2.3.1.50]
- PIK3CA (105085928): phosphatidylinositol 4,5-bisphosphate 3-kinase catalytic subunit alpha isoform [K00922; EC 2.7.1.153]
- PIK3CB (105086305): phosphatidylinositol 4,5-bisphosphate 3-kinase catalytic subunit beta isoform [K00922; EC 2.7.1.153]
- PIK3CD (105107003): phosphatidylinositol 4,5-bisphosphate 3-kinase catalytic subunit delta isoform [K00922; EC 2.7.1.153]
- PTEN (105088956): phosphatidylinositol 3,4,5-trisphosphate 3-phosphatase and dual-specificity protein phosphatase PTEN [K01110; EC 3.1.3.16, 3.1.3.48, 3.1.3.67]
- PLD1 (105085948): phospholipase D1 isoform X5 [K01115; EC 3.1.4.4]
- PLD2 (105101475): phospholipase D2 isoform X2 [K01115; EC 3.1.4.4]
- CTSD (105105228): cathepsin D isoform X1 [K01379; EC 3.4.23.5]
- ACER1 (105091768): alkaline ceramidase 1 [K01441; EC 3.5.1.23]
- ACER2 (105095941): alkaline ceramidase 2 isoform X1 [K01441; EC 3.5.1.23]
- SGPL1 (105099866): sphingosine-1-phosphate lyase 1 isoform X1 [K01634; EC 4.1.2.27]
- BAX (105102890): apoptosis regulator BAX [K02159]
- BCL2 (105088999): LOW QUALITY PROTEIN: apoptosis regulator Bcl-2 [K02161]
- NFKB1 (105089560): nuclear factor NF-kappa-B p105 subunit isoform X1 [K02580]
- PIK3R1 (105084758): phosphatidylinositol 3-kinase regulatory subunit alpha isoform X1 [K02649]
- PIK3R3 (105092913): phosphatidylinositol 3-kinase regulatory subunit gamma isoform X2 [K02649]
- PIK3R2 (105101867): phosphatidylinositol 3-kinase regulatory subunit beta isoform X1 [K02649]
- PRKCA (105092299): protein kinase C alpha type isoform X1 [K02677; EC 2.7.11.13]
- HRAS (105105427): GTPase HRas isoform X1 [K02833]
- TNF (105087473): tumor necrosis factor [K03156]
- TNFRSF1A (105098228): tumor necrosis factor receptor superfamily member 1A isoform X1 [K03158]
- TRADD (105088459): tumor necrosis factor receptor type 1-associated DEATH domain protein [K03171]
- TRAF2 (105106196): TNF receptor-associated factor 2 isoform X1 [K03173; EC 2.3.2.27]
- PPP2R1A (105092005): serine/threonine-protein phosphatase 2A 65 kDa regulatory subunit A alpha isoform [K03456]
- PPP2R1B (105094015): serine/threonine-protein phosphatase 2A 65 kDa regulatory subunit A beta isoform isoform X1 [K03456]
- KNG1 (105085847): kininogen-1 isoform X2 [K03898]
- BDKRB2 (105095501): B2 bradykinin receptor [K03916]
- OPRD1 (105090395): delta-type opioid receptor [K04213]
- ADORA1 (105092098): adenosine receptor A1 isoform X2 [K04265]
- ADORA3 (116147093): adenosine receptor A3 isoform X1 [K04268]
- S1PR1 (105084879): sphingosine 1-phosphate receptor 1 [K04288]
- S1PR3 (105086411): sphingosine 1-phosphate receptor 3 [K04290]
- S1PR2 (105087644): sphingosine 1-phosphate receptor 2 [K04292]
- S1PR4 (105102670): sphingosine 1-phosphate receptor 4 [K04293]
- S1PR5 (105087633): sphingosine 1-phosphate receptor 5 isoform X1 [K04295]
- GNA12 (105086681): guanine nucleotide-binding protein subunit alpha-12 [K04346]
- PPP2R2C (105085129): protein phosphatase 2, regulatory subunit B, gamma isoform X1 [K04354]
- PPP2R2B (105097761): serine/threonine-protein phosphatase 2A 55 kDa regulatory subunit B beta isoform isoform X2 [K04354]
- PPP2R2A (105102343): serine/threonine-protein phosphatase 2A 55 kDa regulatory subunit B alpha isoform isoform X2 [K04354]
- RAF1 (105093099): RAF proto-oncogene serine/threonine-protein kinase isoform X1 [K04366; EC 2.7.11.1]
- MAP2K1 (105093267): dual specificity mitogen-activated protein kinase kinase 1 [K04368; EC 2.7.12.2]
- MAP2K2 (105105302): dual specificity mitogen-activated protein kinase kinase 2 isoform X1 [K04369; EC 2.7.12.2]
- MAPK1 (105095214): mitogen-activated protein kinase 1 [K04371; EC 2.7.11.24]
- MAPK3 (105102769): mitogen-activated protein kinase 3 [K04371; EC 2.7.11.24]
- PPP2CA (105090279): serine/threonine-protein phosphatase 2A catalytic subunit alpha isoform [K04382; EC 3.1.3.16]
- PPP2CB (105095814): serine/threonine-protein phosphatase 2A catalytic subunit beta isoform [K04382; EC 3.1.3.16]
- MAP3K5 (105092037): mitogen-activated protein kinase kinase kinase 5 isoform X1 [K04426; EC 2.7.11.25]
- MAPK10 (105091591): mitogen-activated protein kinase 10 isoform X4 [K04440; EC 2.7.11.24]
- MAPK8 (105094659): mitogen-activated protein kinase 8 isoform X1 [K04440; EC 2.7.11.24]
- MAPK9 (105100625): mitogen-activated protein kinase 9 isoform X1 [K04440; EC 2.7.11.24]
- MAPK11 (105090355): mitogen-activated protein kinase 11 [K04441; EC 2.7.11.24]
- MAPK12 (105090356): mitogen-activated protein kinase 12 isoform X1 [K04441; EC 2.7.11.24]
- MAPK13 (105101337): mitogen-activated protein kinase 13 isoform X2 [K04441; EC 2.7.11.24]
- MAPK14 (105101338): mitogen-activated protein kinase 14 isoform X1 [K04441; EC 2.7.11.24]
- TP53 (105103011): cellular tumor antigen p53 [K04451]
- AKT2 (105093393): RAC-beta serine/threonine-protein kinase isoform X1 [K04456; EC 2.7.11.1]
- AKT3 (105099264): RAC-gamma serine/threonine-protein kinase isoform X3 [K04456; EC 2.7.11.1]
- AKT1 (105104845): RAC-alpha serine/threonine-protein kinase isoform X1 [K04456; EC 2.7.11.1]
- RHOA (105087723): transforming protein RhoA [K04513]
- ROCK1 (105086272): rho-associated protein kinase 1 [K04514; EC 2.7.11.39]
- GNAI3 (105085647): guanine nucleotide-binding protein G(i) subunit alpha [K04630]
- GNAI2 (105087520): guanine nucleotide-binding protein G(i) subunit alpha-2 [K04630]
- GNAI1 (105100375): guanine nucleotide-binding protein G(i) subunit alpha-1 [K04630]
- 105087414: guanine nucleotide-binding protein G(q) subunit alpha isoform X1 [K04634]
- GNA13 (105085708): LOW QUALITY PROTEIN: guanine nucleotide-binding protein subunit alpha-13 [K04639]
- CERS1 (105101886): ceramide synthase 1 [K04710; EC 2.3.1.299]
- DEGS2 (105095393): sphingolipid delta(4)-desaturase\/C4-monooxygenase DES2 [K04712; EC 1.14.19.17, 1.14.18.5]
- DEGS1 (105099817): sphingolipid delta(4)-desaturase DES1 [K04712; EC 1.14.19.17, 1.14.18.5]
- SGMS1 (105088962): phosphatidylcholine:ceramide cholinephosphotransferase 1 [K04714; EC 2.7.8.27, 2.7.8.48, 3.1.4.62]
- SGMS2 (105105285): phosphatidylcholine:ceramide cholinephosphotransferase 2 [K04714; EC 2.7.8.27, 2.7.8.48, 3.1.4.62]
- SGPP1 (105086202): sphingosine-1-phosphate phosphatase 1 [K04716; EC 3.1.3.114]
- SGPP2 (105098290): sphingosine-1-phosphate phosphatase 2 [K04717; EC 3.1.3.114]
- SPHK1 (105092188): sphingosine kinase 1 isoform X1 [K04718; EC 2.7.1.91]
- SPHK2 (105102906): sphingosine kinase 2 isoform X1 [K04718; EC 2.7.1.91]
- BID (105100737): LOW QUALITY PROTEIN: BH3-interacting domain death agonist [K04726]
- RELA (105102595): transcription factor p65 isoform X1 [K04735]
- ABCC1 (105091152): multidrug resistance-associated protein 1 isoform X2 [K05665; EC 7.6.2.3]
- FYN (105099211): tyrosine-protein kinase Fyn isoform X3 [K05703; EC 2.7.10.2]
- PLCB2 (105096910): LOW QUALITY PROTEIN: 1-phosphatidylinositol 4,5-bisphosphate phosphodiesterase beta-2 [K05858; EC 3.1.4.11]
- PLCB1 (105101292): 1-phosphatidylinositol 4,5-bisphosphate phosphodiesterase beta-1 isoform X1 [K05858; EC 3.1.4.11]
- PLCB4 (105101500): 1-phosphatidylinositol 4,5-bisphosphate phosphodiesterase beta-4 isoform X1 [K05858; EC 3.1.4.11]
- PLCB3 (105101545): 1-phosphatidylinositol 4,5-bisphosphate phosphodiesterase beta-3 isoform X4 [K05858; EC 3.1.4.11]
- PDPK1 (105099701): 3-phosphoinositide-dependent protein kinase 1 isoform X2 [K06276; EC 2.7.11.1]
- KRAS (105100066): GTPase KRas isoform X1 [K07827]
- NRAS (105089630): GTPase NRas [K07828]
- RAC2 (105101582): ras-related C3 botulinum toxin substrate 2 isoform X1 [K07860]
- RAC3 (105102215): ras-related C3 botulinum toxin substrate 3 isoform X1 [K07861]
- FCER1G (105100105): high affinity immunoglobulin epsilon receptor subunit gamma [K07983]
- FCER1A (105086523): high affinity immunoglobulin epsilon receptor subunit alpha [K08089]
- MS4A2 (105094901): high affinity immunoglobulin epsilon receptor subunit beta [K08090]
- GAB2 (105097558): GRB2-associated-binding protein 2 [K08091]
- PPP2R3A (105085282): serine/threonine-protein phosphatase 2A regulatory subunit B'' subunit alpha isoform X3 [K11583]
- PPP2R3C (105094168): serine/threonine-protein phosphatase 2A regulatory subunit B'' subunit gamma isoform X1 [K11583]
- PPP2R3B (105103741): serine/threonine-protein phosphatase 2A regulatory subunit B'' subunit beta isoform X1 [K11583]
- PPP2R5E (105086205): serine/threonine-protein phosphatase 2A 56 kDa regulatory subunit epsilon isoform isoform X1 [K11584]
- PPP2R5D (105088611): serine/threonine-protein phosphatase 2A 56 kDa regulatory subunit delta isoform [K11584]
- PPP2R5A (105099311): serine/threonine-protein phosphatase 2A 56 kDa regulatory subunit alpha isoform [K11584]
- PPP2R5B (105102628): serine/threonine-protein phosphatase 2A 56 kDa regulatory subunit beta isoform isoform X1 [K11584]
- PPP2R5C (105105619): serine/threonine-protein phosphatase 2A 56 kDa regulatory subunit gamma isoform isoform X1 [K11584]
- ASAH1 (105102375): acid ceramidase isoform X1 [K12348; EC 3.5.1.23]
- ASAH2 (105105273): neutral ceramidase [K12349; EC 3.5.1.23]
- SMPD1 (105097918): sphingomyelin phosphodiesterase isoform X1 [K12350; EC 3.1.4.12]
- SMPD2 (105097111): sphingomyelin phosphodiesterase 2 isoform X1 [K12351; EC 3.1.4.12]
- NOS3 (105105831): nitric oxide synthase, endothelial isoform X1 [K13242; EC 1.14.13.39]
- ROCK2 (105091254): rho-associated protein kinase 2 isoform X1 [K17388; EC 2.7.11.39]
- PRKCE (105103566): protein kinase C epsilon type isoform X1 [K18050; EC 2.7.11.13]
- PRKCZ (105105552): protein kinase C zeta type isoform X1 [K18952; EC 2.7.11.13]
- NSMAF (105097138): factor associated with neutral sphingomyelinase activation [K18953]
- PRKCB (105094833): protein kinase C beta type isoform X1 [K19662; EC 2.7.11.13]
- PRKCG (105103265): protein kinase C gamma type [K19663; EC 2.7.11.13]
- CERS6 (105091057): ceramide synthase 6 isoform X1 [K23727; EC 2.3.1.291]
- CERS5 (105097208): ceramide synthase 5 isoform X1 [K23727; EC 2.3.1.291]
- CERS4 (105087579): ceramide synthase 4 isoform X1 [K24621; EC 2.3.1.297]
- CERS2 (105103195): ceramide synthase 2 [K24621; EC 2.3.1.297]
- CERS3 (105093450): ceramide synthase 3 isoform X1 [K24622; EC 2.3.1.297, 2.3.1.298]
- SPTSSB (105085983): serine palmitoyltransferase small subunit [K26384]
- SPTSSA (116153514): serine palmitoyltransferase small subunit [K26384]
